Organism: Intrasporangium calvum DSM 43043, genome GCF_000184685.1 (Actinomycetota); 5 of 8 orthologous groups of one pathway present.

- dxs, Deoxyxylulose-5-phosphate synthase (COG1154; EC 2.2.1.7): INTCA_RS09775 (WP_013492751.1, 622 aa)
  D-glyceraldehyde 3-phosphate + pyruvate + H(+) = 1-deoxy-D-xylulose 5-phosphate + CO2
- pdxK, Pyridoxal/pyridoxine/pyridoxamine kinase (COG2240; EC 2.7.1.35): INTCA_RS00665 (WP_041308048.1, 282 aa)
  pyridoxal + ATP = pyridoxal 5'-phosphate + ADP + H(+)
- pdxH, Pyridoxine/pyridoxamine 5'-phosphate oxidase (COG0259; EC 1.4.3.5): INTCA_RS03795 (WP_013491616.1, 230 aa)
  (1) pyridoxamine 5'-phosphate + O2 + H2O = pyridoxal 5'-phosphate + H2O2 + NH4(+). (2) pyridoxine 5'-phosphate + O2 = pyridoxal 5'-phosphate + H2O2
- SNZ1, Pyridoxal 5'-phosphate synthase subunit PdxS (COG0214; EC 4.3.3.6): INTCA_RS09430 (WP_013492688.1, 306 aa)
  aldehydo-D-ribose 5-phosphate + D-glyceraldehyde 3-phosphate + L-glutamine = pyridoxal 5'-phosphate + L-glutamate + phosphate + 3 H2O + H(+)
- SNZ2, Pyridoxal 5'-phosphate synthase subunit PdxT (glutamine amidotransferase) (COG0311; EC 4.3.3.6): INTCA_RS09415 (WP_013492686.1, 199 aa)
  aldehydo-D-ribose 5-phosphate + D-glyceraldehyde 3-phosphate + L-glutamine = pyridoxal 5'-phosphate + L-glutamate + phosphate + 3 H2O + H(+)
Not found in this genome: PdxB (COG1052), pdxA (COG1995), pdxJ (COG0854)

Pathway or system: Pyridoxal phosphate biosynthesis.
